# Protein homeostasis > proteolysis > metallopeptidase activities > carboxypeptidase activities

Organism: Coffea canephora
Source: MapMan bin assignment (PLAZA 5.0)

Protein homeostasis > proteolysis > metallopeptidase activities > carboxypeptidase activities > M14-class carboxypeptidase (3):
- Cc10_g14360
- Cc10_g00670
- Cc00_g07920

Protein homeostasis > proteolysis > metallopeptidase activities > carboxypeptidase activities > M14-class carboxypeptidase (SOL) (1):
Cc10_g15280

Protein homeostasis > proteolysis > metallopeptidase activities > carboxypeptidase activities > M28-class carboxypeptidase (4):
- Cc06_g10580
- Cc00_g13520
- Cc02_g11330
- Cc06_g07060

Identifier: 19.4.5.7
Parent bin: Protein homeostasis > proteolysis > metallopeptidase activities
Child terms with annotated genes: Protein homeostasis > proteolysis > metallopeptidase activities > carboxypeptidase activities > M14-class carboxypeptidase (3); Protein homeostasis > proteolysis > metallopeptidase activities > carboxypeptidase activities > M14-class carboxypeptidase (SOL) (1); Protein homeostasis > proteolysis > metallopeptidase activities > carboxypeptidase activities > M28-class carboxypeptidase (4)
